Organism: Chondrus crispus
Source: MapMan bin assignment (Mercator4 X4, Ensembl Plants 39)

Genes assigned to this bin (1):
- CHC_T00010216001 (ribosomal protein L24)

MapMan bin: RNA biosynthesis > RNA polymerase II-dependent transcription > miRNA biogenesis > STV1 pri-miRNA recruitment factor
Identifier: 15.3.9.2
Parent bin: RNA biosynthesis > RNA polymerase II-dependent transcription > miRNA biogenesis
